EMBL GEMs Glycomyces tenuis DSM 44171: genome-scale metabolic model of Glycomyces tenuis DSM 44171
Built automatically with CarveMe from the RefSeq genome (Machado et al. 2018, PMID 30192979).

The model has 1489 reactions, 1089 metabolites and 803 genes. Metabolites by compartment: cytosol 776, periplasm 157, extracellular space 156.
The model file names no subsystems; reactions are grouped by the subsystem or pathway that their identifiers have in BiGG, VMH, KEGG or MetaCyc, so a group may be only a fragment of its pathway.

Subsystems (reactions, genes):
- Exchange and demand reactions: 160, 0
- Transport, Inner Membrane: 113, 69
- Cofactor and Prosthetic Group Biosynthesis: 112, 101
- Alternate Carbon Metabolism: 93, 87
- Nucleotide Salvage Pathway: 88, 58
- Cell Envelope Biosynthesis: 87, 36
- Transport: 76, 101
- Glycerophospholipid metabolism: 53, 12
- Membrane Lipid Metabolism: 50, 17
- Transport, Outer Membrane Porin: 41, 1
- Inorganic Ion Transport and Metabolism: 36, 22
- Transport, extracellular: 34, 19
- Arginine and proline metabolism: 29, 23
- Lipopolysaccharide Biosynthesis / Recycling: 28, 6
- Purine and Pyrimidine Biosynthesis: 23, 27
- Glycolysis / Gluconeogenesis: 20, 22
- Reactions with no subsystem: 19, 7
- Methionine Metabolism: 17, 10
- Tyrosine, Tryptophan, and Phenylalanine Metabolism: 17, 15
- Oxidative Phosphorylation: 17, 30
- Valine, leucine, and isoleucine metabolism: 16, 12
- Histidine metabolism: 16, 16
- Folate Metabolism: 15, 13
- Murein Recycling: 13, 5
- Threonine and Lysine Metabolism: 13, 22
- Murein Biosynthesis: 11, 5
- Transport, Outer Membrane: 10, 1
- Vitamins and Cofactor Biosynthesis: 10, 9
- Glycine and Serine Metabolism: 10, 12
- Citric Acid Cycle: 9, 13
- Cysteine Metabolism: 9, 13
- Pentose phosphate pathway: 9, 9
- PHAs Metabolism: 8, 1
- Nitrogen metabolism: 8, 7
- Amino acids and related molecules: 8, 6
- Anaplerotic Reactions: 8, 10
- Tyrosine metabolism: 7, 5
- Aromatic Compounds Degradation, B Ketoadipate pathway: 7, 3
- Pyruvate metabolism: 7, 5
- Carbohydrates and related molecules: 7, 5
- Alanine and Aspartate Metabolism: 6, 5
- Xylan Metabolism: 6, 4
- Central Metabolism: 5, 10
- Glutamate metabolism: 5, 6
- Glucan Metabolism: 5, 4
- 4 hydroxyphenylacetate catabolism: 4, 1
- Lipids: 4, 3
- TCA cycle: 4, 1
- Glycine, serine and threonine metabolism: 4, 2
- Polyprenyl Metabolism: 4, 1
- Galactose metabolism: 4, 3
- Fatty Acid Degradation: 3, 4
- Butanoate metabolism: 3, 2
- Amino Acid Metabolism: 3, 5
- Glycerolipid metabolism: 3, 5
- Redox Metabolism: 3, 4
- Aromatic Compound degradation: 3, 2
- Cellulose Metabolism: 3, 1
- Pyrimidine metabolism: 3, 2
- Fatty acid activation: 3, 3
- Energy Metabolism: 3, 3
- Phosphate and sulfur: 3, 0
- Membrane bioenergetics: 3, 5
- Glyoxylate and dicarboxylate metabolism: 3, 3
- Glycine, serine, alanine, and threonine metabolism: 3, 3
- Mannan Metabolism: 3, 1
- Sulfur metabolism: 3, 2
- Glycolysis: 2, 2
- Pentose and glucuronate interconversions: 2, 2
- Nucleotide Metabolism: 2, 2
- Nucleotides: 2, 3
- Purine synthesis: 2, 1
- Thiamine metabolism: 2, 1
- Coenzymes and prosthetic groups: 2, 2
- Purine metabolism: 2, 1
- Methylglyoxal Metabolism: 2, 3
- Alternate Carbon and Nitrogen source, Amines and Polyamines Metabolism: 2, 2
- Starch and sucrose metabolism: 2, 3
- Other Amino Acid Metabolism: 2, 1
- Riboflavin metabolism: 2, 1
- Respiratory chain: 2, 2
- Glyoxylate Metabolism: 2, 2
- Putative Transporters: 2, 0
- Channel-type facilitator: 2, 6
- Laminarine Metabolism: 2, 3
- NAD Metabolism: 2, 2
- Biomass and maintenance functions: 2, 3
- Gluconeogenesis: 2, 3
- Benzoate degradation: 1, 1
- Aminosugars metabolism: 1, 1
- Carbohydrate Metabolism: 1, 0
- IMP Biosynthesis: 1, 3
- Ubiquinone Biosynthesis: 1, 1
- ATP-driven transport: 1, 3
- Other function: 1, 1
- Folate biosynthesis: 1, 0
- UTP/CTP de novo Synthesis: 1, 1
- Tetrahydrobiopterin: 1, 1
- Fatty Acid Metabolism: 1, 1
- Methane metabolism: 1, 2
- Photosynthesis: 1, 0
- One carbon pool by folate: 1, 1
- Glutathione metabolism: 1, 0
- Terpenoid backbone biosynthesis: 1, 1
- Fructose and mannose metabolism: 1, 1
- Inositol phosphate metabolism: 1, 1
- 1 2 Propanediol Catabolism: 1, 0
- Wood Ljungadhl Pathway: 1, 0
- Nicotinate and nicotinamide metabolism: 1, 1
- Other: 1, 0
- Photorespiration/Glyoxylate Degredation: 1, 0
- Aromatic Acid Breakdown: 1, 1
- Homogentisate Pathway: 1, 1
- Propanoate metabolism: 1, 1
- Respiration: 1, 1
- CoA Biosynthesis: 1, 1
- PEP-dependent transporter: 1, 0
- Cofactor Metabolism: 1, 1
- Alanine, aspartate and glutamate metabolism: 1, 1
- Oxidoreduction of electron transfer metabolites: 1, 1
- Cofactor and Prosthetic Group Metabolism: 1, 3
- Transport, ABC system: 1, 5

Biomass reaction Biomass reaction: 0.000215957 10-Formyltetrahydrofolate + 0.497466 L-Alanine + 0.000215957 S-Adenosyl-L-methionine + 0.286451 L-Arginine + 0.233442 L-Asparagine + 0.233442 L-Aspartate + 52.4155 ATP + 0.00504062 Calcium + 0.00504062 Chloride + 0.000557809 Coenzyme A + 9.68419e-05 Co2+ + 0.129292 CTP + 0.000686609 Cu2+ + 0.0886878 L-Cysteine + 0.0253397 DATP + 0.0261638 DCTP + 0.0261638 DGTP + 0.0253397 DTTP + 0.000215957 Flavin adenine dinucleotide oxidized + 0.00650293 Fe2+ + 0.00756142 Fe3+ + 0.254849 L-Glutamine + 0.254849 L-Glutamate + 0.59329 Glycine + 0.208303 GTP + 47.0666 H2O + 0.0917461 L-Histidine + 0.281354 L-Isoleucine + 0.189029 Potassium + 0.436303 L-Leucine + 0.332324 L-Lysine + 0.148832 L-Methionine + 0.00840103 Magnesium + 0.000215957 5,10-Methylenetetrahydrofolate + 0.000669178 Mn2+ + 9.68419e-05 Menaquinol 8 + 0.00177318 Nicotinamide adenine dinucleotide + 0.000432883 Nicotinamide adenine dinucleotide phosphate + 0.179414 L-Phenylalanine + 0.214074 L-Proline + 0.000215957 Pyridoxal 5'-phosphate + 0.000215957 Riboflavin + 0.208977 L-Serine + 0.004201 Sulfate + 0.000215957 5,6,7,8-Tetrahydrofolate + 0.000215957 Thiamine diphosphate + 0.245675 L-Threonine + 0.0550478 L-Tryptophan + 0.133541 L-Tyrosine + 0.0968419 Undecaprenyl-diphospho-N-acetylmuramoyl-(N-acetylglucosamine)-L-ala-D-glu-meso-2,6-diaminopimeloyl-D-ala-D-ala + 0.139553 UTP + 0.409798 L-Valine + 0.000330231 Zinc => 52.2462 ADP + 52.2462 H+ + 52.242 Phosphate + 0.749462 Diphosphate